Organism: Legionella longbeachae NSW150. Proteins placed by automatic annotation (unreviewed entries).

Sub-pathway: (S)-dihydroorotate from bicarbonate
Step 1 of 3: carbamoyl-phosphate synthase (glutamine-hydrolyzing) (EC 6.3.5.5); glutaminase (EC 3.5.1.2). Genes: carA (LLO_2503, D3HKF9)
  hydrogencarbonate + L-glutamine + 2 ATP + H2O = carbamoyl phosphate + L-glutamate + 2 ADP + phosphate + 2 H(+) [RHEA:18633]
  L-glutamine + H2O = L-glutamate + NH4(+) [RHEA:15889]
Step 1 of 3: carbamoyl-phosphate synthase (glutamine-hydrolyzing) (EC 6.3.5.5); carbamoyl-phosphate synthase (ammonia) (EC 6.3.4.16). Genes: carB (LLO_3088, D3HM50)
  hydrogencarbonate + L-glutamine + 2 ATP + H2O = carbamoyl phosphate + L-glutamate + 2 ADP + phosphate + 2 H(+) [RHEA:18633]
  hydrogencarbonate + NH4(+) + 2 ATP = carbamoyl phosphate + 2 ADP + phosphate + 2 H(+) [RHEA:18029]
Step 2 of 3: aspartate carbamoyltransferase (EC 2.1.3.2). Genes: pyrB (LLO_2738, D3HL49)
  carbamoyl phosphate + L-aspartate = N-carbamoyl-L-aspartate + phosphate + H(+) [RHEA:20013]
Step 3 of 3: dihydroorotase (EC 3.5.2.3). Genes: pyrC (LLO_0064, D3HNC6)
  (S)-dihydroorotate + H2O = N-carbamoyl-L-aspartate + H(+) [RHEA:24296]

Sub-pathway: orotate from (S)-dihydroorotate (quinone route)
Step 1 of 1: dihydroorotate dehydrogenase (quinone) (EC 1.3.5.2). Genes: pyrD (LLO_1081, D3HRA6)
  (S)-dihydroorotate + a quinone = orotate + a quinol [RHEA:30187]

Sub-pathway: UMP from orotate
Step 1 of 2: orotate phosphoribosyltransferase (EC 2.4.2.10). Genes: pyrE (LLO_1309, D3HRZ0)
  orotidine 5'-phosphate + diphosphate = orotate + 5-phospho-alpha-D-ribose 1-diphosphate [RHEA:10380]
Step 2 of 2: orotidine-5'-phosphate decarboxylase (EC 4.1.1.23). Genes: pyrF (LLO_1794, D3HTC9)
  orotidine 5'-phosphate + H(+) = UMP + CO2 [RHEA:11596]

Pathway: UMP biosynthesis via de novo pathway (pyrimidine metabolism) in Legionella longbeachae NSW150.
